XMP biosynthesis via de novo pathway in Oceanobacillus bengalensis

Class: Purine metabolism. Proteins placed by automatic annotation (unreviewed entries).

Sub-pathway: XMP from IMP
Step 1 of 1: IMP dehydrogenase (EC 1.1.1.205). Genes: guaB (D8M05_10960, A0A494YYG8)
  IMP + NAD(+) + H2O = XMP + NADH + H(+) [RHEA:11708]
